EMBL GEMs Erythrobacter flavus VG1: Purine and Pyrimidine Biosynthesis
Organism: Erythrobacter flavus VG1
24 reactions and 20 genes.
The model file names no subsystems; reactions are grouped by the subsystem or pathway that their identifiers have in BiGG, VMH, KEGG or MetaCyc, so a group may be only a fragment of its pathway.

- L-Aspartate + GTP + IMP -> N6-(1,2-Dicarboxyethyl)-AMP + GDP + 2 H+ + Phosphate in the cytosol. Adenylosuccinate synthase (EC 6.3.4.4), encoded by ACYX4I_RS12275.
- N6-(1,2-Dicarboxyethyl)-AMP <-> AMP + Fumarate in the cytosol. Adenylsuccinate lyase (EC 4.3.2.2), encoded by WP_067506982.1.
- (S)-2-[5-Amino-1-(5-phospho-D-ribosyl)imidazole-4-carboxamido]succinate <-> 5-Amino-1-(5-Phospho-D-ribosyl)imidazole-4-carboxamide + Fumarate in the cytosol. Adenylosuccinate lyase (EC 4.3.2.2), encoded by WP_067506982.1.
- 10-Formyltetrahydrofolate + 5-Amino-1-(5-Phospho-D-ribosyl)imidazole-4-carboxamide <-> 5-Formamido-1-(5-phospho-D-ribosyl)imidazole-4-carboxamide + 5,6,7,8-Tetrahydrofolate in the cytosol. Phosphoribosylaminoimidazolecarboxamide formyltransferase (EC 2.1.2.3), encoded by WP_094062236.1.
- H2O + IMP <-> 5-Formamido-1-(5-phospho-D-ribosyl)imidazole-4-carboxamide in the cytosol. IMP cyclohydrolase (EC 3.5.4.10), encoded by WP_094062236.1.
- 10-Formyltetrahydrofolate + N1-(5-Phospho-D-ribosyl)glycinamide <-> N2-Formyl-N1-(5-phospho-D-ribosyl)glycinamide + H+ + 5,6,7,8-Tetrahydrofolate in the cytosol. Phosphoribosylglycinamide formyltransferase (EC 2.1.2.2), encoded by WP_094062431.1 or WP_094062748.1.
- ATP + N2-Formyl-N1-(5-phospho-D-ribosyl)glycinamide + L-Glutamine + H2O -> ADP + 2-(Formamido)-N1-(5-phospho-D-ribosyl)acetamidine + L-Glutamate + H+ + Phosphate in the cytosol. Phosphoribosylformylglycinamidine synthase (EC 6.3.5.3), encoded by WP_094063141.1.
- ATP + 2-(Formamido)-N1-(5-phospho-D-ribosyl)acetamidine -> ADP + 5-amino-1-(5-phospho-D-ribosyl)imidazole + 2 H+ + Phosphate in the cytosol. Phosphoribosylaminoimidazole synthase (EC 6.3.3.1), encoded by WP_094062749.1.
- 5-amino-1-(5-phospho-D-ribosyl)imidazole + ATP + Bicarbonate -> 5-phosphoribosyl-5-carboxyaminoimidazole + ADP + H+ + Phosphate in the cytosol. Phosphoribosylaminoimidazole carboxylase (EC 6.3.4.18), no gene assigned.
- 5-amino-1-(5-phospho-D-ribosyl)imidazole-4-carboxylate <-> 5-phosphoribosyl-5-carboxyaminoimidazole in the cytosol. Phosphoribosylaminoimidazole carboxylase (mutase rxn) (EC 5.4.99.18), encoded by purE.
- L-Aspartate + Carbamoyl phosphate -> N-Carbamoyl-L-aspartate + H+ + Phosphate in the cytosol. Aspartate carbamoyltransferase (EC 2.1.3.2), encoded by WP_094063614.1.
- (S)-Dihydroorotate + H2O <-> N-Carbamoyl-L-aspartate + H+ in the cytosol. Dihydroorotase (EC 3.5.2.3), encoded by WP_067502056.1 or WP_094063613.1.
- ATP + L-Glutamine + H2O + UTP -> ADP + CTP + L-Glutamate + 2 H+ + Phosphate in the cytosol. CTP synthase (glutamine) (EC 6.3.4.2), encoded by WP_067502962.1.
- (S)-Dihydroorotate + Ubiquinone-8 -> Orotate + Ubiquinol-8 in the cytosol. Dihydoorotic acid dehydrogenase (quinone8), encoded by WP_094062265.1.
- Orotidine 5'-phosphate + Diphosphate <-> Orotate + 5-Phospho-alpha-D-ribose 1-diphosphate in the cytosol. Orotate phosphoribosyltransferase (EC 2.4.2.10), encoded by pyrE.
- L-Glutamine + H2O + 5-Phospho-alpha-D-ribose 1-diphosphate -> L-Glutamate + Diphosphate + 5-Phospho-beta-D-ribosylamine in the cytosol. Glutamine phosphoribosyldiphosphate amidotransferase (EC 2.4.2.14), encoded by purF.
- ATP + Glycine + 5-Phospho-beta-D-ribosylamine <-> ADP + N1-(5-Phospho-D-ribosyl)glycinamide + H+ + Phosphate in the cytosol. Phosphoribosylglycinamide synthase (EC 6.3.4.13), encoded by WP_067501069.1 or WP_094062749.1.
- ATP + Formate + N1-(5-Phospho-D-ribosyl)glycinamide -> ADP + N2-Formyl-N1-(5-phospho-D-ribosyl)glycinamide + H+ + Phosphate in the cytosol. GAR transformylase-T (EC 2.1.2.-), encoded by WP_094062431.1.
- (S)-Dihydroorotate + Menaquinone 8 -> Menaquinol 8 + Orotate in the cytosol. Dihydroorotic acid (menaquinone-8), encoded by WP_094062265.1.
- H2O + IMP + NAD+ -> H+ + NADH + Xanthosine 5'-phosphate in the cytosol. IMP dehydrogenase (EC 1.1.1.205), encoded by WP_067670955.1.
- ATP + Ammonium + Xanthosine 5'-phosphate -> AMP + GMP + 2 H+ + Diphosphate in the cytosol. GMP synthase (EC 6.3.5.2), encoded by WP_094063964.1.
- ATP + L-Glutamine + H2O + Xanthosine 5'-phosphate -> AMP + L-Glutamate + GMP + 2 H+ + Diphosphate in the cytosol. GMP synthase (EC 6.3.5.2), encoded by WP_094063964.1.
- H+ + Orotidine 5'-phosphate -> CO2 + UMP in the cytosol. Orotidine-5'-phosphate decarboxylase (EC 4.1.1.23), encoded by pyrF.
- 5-amino-1-(5-phospho-D-ribosyl)imidazole-4-carboxylate + L-Aspartate + ATP -> (S)-2-[5-Amino-1-(5-phospho-D-ribosyl)imidazole-4-carboxamido]succinate + ADP + H+ + Phosphate in the cytosol. Phosphoribosylaminoimidazolesuccinocarboxamide synthase (EC 6.3.2.6), encoded by purC.

Genes: WP_067506982.1, ACYX4I_RS12275, WP_094062236.1, purE, WP_094063614.1, WP_067502962.1, WP_094062265.1, WP_067502056.1, WP_094063613.1, WP_094062431.1, WP_094062748.1, purF, WP_094063964.1, WP_067670955.1, pyrF, pyrE, WP_067501069.1, WP_094062749.1, purC, WP_094063141.1